One subsystem of AGORA2 Roseburia inulinivorans ERR1022345, a genome-scale metabolic model of Roseburia inulinivorans ERR1022345, version 2.01: 11 reactions and 14 genes.

reaction | equation | compartment | EC | gene rule | PMID
ATP phosphoribosyltransferase | ATP + 5-Phospho-alpha-D-ribose 1-diphosphate → Diphosphate + 1-(5-Phosphoribosyl)-ATP | cytosol | 2.4.2.17 | ERR1022345.contigs.RAST.CDS.73 or (unknown gene and ERR1022345.contigs.RAST.CDS.74) | -
phosphoribosyl-ATP pyrophosphatase | H2O + 1-(5-Phosphoribosyl)-ATP → H+ + Diphosphate + 1-(5-Phosphoribosyl)-AMP | cytosol | 3.6.1.31 | ERR1022345.contigs.RAST.CDS.2361 and ERR1022345.contigs.RAST.CDS.2361 | -
phosphoribosyl-AMP cyclohydrolase | H2O + 1-(5-Phosphoribosyl)-AMP → 1-(5-Phosphoribosyl)-5-[(5-phosphoribosylamino)methylideneamino]imidazole-4-carboxamide | cytosol | 3.5.4.19 | ERR1022345.contigs.RAST.CDS.2361 and ERR1022345.contigs.RAST.CDS.2361 | -
1-(5-phosphoribosyl)-5-[(5-phosphoribosylamino)methylideneamino)imidazole-4-carboxamide isomerase | 1-(5-Phosphoribosyl)-5-[(5-phosphoribosylamino)methylideneamino]imidazole-4-carboxamide ⇌ 5-[(5-phospho-1-deoxyribulos-1-ylamino)methylideneamino]-1-(5-phosphoribosyl)imidazole-4-carboxamide | cytosol | 5.3.1.16 | ERR1022345.contigs.RAST.CDS.568 | -
Imidazole-glycerol-3-phosphate synthase | L-glutamine + 5-[(5-phospho-1-deoxyribulos-1-ylamino)methylideneamino]-1-(5-phosphoribosyl)imidazole-4-carboxamide → 5-Amino-1-(5-Phospho-D-ribosyl)imidazole-4-carboxamide + D-erythro-1-(Imidazol-4-yl)glycerol 3-phosphate + L-glutamate + H+ | cytosol | 2.4.2.- | ERR1022345.contigs.RAST.CDS.493 and ERR1022345.contigs.RAST.CDS.492 | -
imidazoleglycerol-phosphate dehydratase | D-erythro-1-(Imidazol-4-yl)glycerol 3-phosphate → H2O + 3-(Imidazol-4-yl)-2-oxopropyl phosphate | cytosol | 4.2.1.19 | ERR1022345.contigs.RAST.CDS.2360 | -
Histidinol-phosphate aminotransferase (EC 2.6.1.9) | 2-Oxoglutarate + L-Histidinol phosphate ⇌ L-glutamate + 3-(Imidazol-4-yl)-2-oxopropyl phosphate | cytosol | 2.6.1.9 | ERR1022345.contigs.RAST.CDS.350 and (ERR1022345.contigs.RAST.CDS.350 or ERR1022345.contigs.RAST.CDS.3627) | -
histidinol-phosphatase | H2O + L-Histidinol phosphate → L-Histidinol + phosphate | cytosol | 3.1.3.15 | ERR1022345.contigs.RAST.CDS.1285 or ERR1022345.contigs.RAST.CDS.1627 or ERR1022345.contigs.RAST.CDS.3657 | -
L-histidinol:NAD+ oxidoreductase | L-Histidinol + NAD+ ⇌ H+ + L-Histidinal + NADH | cytosol | - | ERR1022345.contigs.RAST.CDS.72 | -
L-histidinal:NAD+ oxidoreductase | H2O + L-Histidinal + NAD+ → 2 H+ + L-histidine + NADH | cytosol | - | ERR1022345.contigs.RAST.CDS.72 | -
Imidazole Acetaldeyde Dehydrogenase | H2O + imidazole-4-acetaldehyde + NAD+ → 2 H+ + imidazol-4-ylacetate + NADH | cytosol | 1.2.1.3 | ERR1022345.contigs.RAST.CDS.56 | -

Genes: ERR1022345.contigs.RAST.CDS.73, ERR1022345.contigs.RAST.CDS.74, ERR1022345.contigs.RAST.CDS.72, ERR1022345.contigs.RAST.CDS.1285, ERR1022345.contigs.RAST.CDS.1627, ERR1022345.contigs.RAST.CDS.3657, ERR1022345.contigs.RAST.CDS.350, ERR1022345.contigs.RAST.CDS.3627, ERR1022345.contigs.RAST.CDS.493, ERR1022345.contigs.RAST.CDS.492, ERR1022345.contigs.RAST.CDS.2360, ERR1022345.contigs.RAST.CDS.56, ERR1022345.contigs.RAST.CDS.2361, ERR1022345.contigs.RAST.CDS.568

Subsystem: Histidine metabolism